MapMan bin: Coenzyme metabolism > iron-sulfur cluster assembly machinery > mitochondrial ISC system > transfer phase > assembly factor (IBA57)
Species: Miscanthus sinensis
Database: MapMan bin assignment (PLAZA 5.0)
Identifier: 7.11.2.2.4
Parent bin: Coenzyme metabolism > iron-sulfur cluster assembly machinery > mitochondrial ISC system > transfer phase

Genes assigned to this bin (2):
- Misin18G024800
- Misin19G023200
